Organism: Fragaria vesca

Inferred computationally, by protein orthology, from the curated rice pathway; names of forms and residue numbers follow that pathway's proteins.

Steps:

(1) (-)-(4S)-limonene synthase (plastid)
Equation: GPP -> (-)-limonene + PPi
Compartment: plastid stroma
Catalysed by: Homologues of exostosin family protein (LOC_OS01G01780.1), (4S)-limonene synthase activity (EC 4.2.3.16)
Where:
  GPP = geranyl diphosphate
  (-)-limonene = (4S)-limonene
  Homologues of exostosin family protein (LOC_OS01G01780.1) = any of mrna08835.1-v1.0-hybrid, mrna11880.1-v1.0-hybrid, mrna11879.1-v1.0-hybrid, mrna08881.1-v1.0-hybrid

Genes (4): mrna08835.1-v1.0-hybrid, mrna08881.1-v1.0-hybrid, mrna11879.1-v1.0-hybrid, mrna11880.1-v1.0-hybrid

Name of the pathway: Monoterpene biosynthesis
Plant Reactome R-FVE-1119274; GO: monoterpene biosynthetic process (GO:0043693)

Part of: Secondary metabolism